A KEGG organism pathway
Organism: Streptomyces tabacisoli (Prokaryotes > Bacteria > Actinomycetota > Streptomyces)
Projected from a reference pathway through KEGG orthologs, so not all of it need apply to this organism.
Only part of this genome's gene assignments is listed here.

[Reactions]
  Dimethylallyl diphosphate + Isopentenyl diphosphate <=> Diphosphate + Geranyl diphosphate (R01658, EC 2.5.1.1). Catalysed by geranylgeranyl diphosphate synthase, type I: ABII15_25785.
  Geranyl diphosphate + Isopentenyl diphosphate <=> Diphosphate + trans,trans-Farnesyl diphosphate (R02003, EC 2.5.1.10). Catalysed by geranylgeranyl diphosphate synthase, type I: ABII15_25785.
  trans,trans-Farnesyl diphosphate + Isopentenyl diphosphate <=> Diphosphate + Geranylgeranyl diphosphate (R02061, EC 2.5.1.29). Catalysed by geranylgeranyl diphosphate synthase, type I: ABII15_25785.

The pathway described above: Biosynthesis of various other secondary metabolites - Streptomyces tabacisoli
KEGG pathway stac00997
Class: Metabolism > Biosynthesis of other secondary metabolites
